MapMan bin: Protein modification > protein folding > protein folding catalyst (Cyclophilin)
Species: Lactuca sativa
Database: MapMan bin assignment (PLAZA 5.0)
Identifier: 18.13.1
Parent bin: Protein modification > protein folding

Genes assigned to this bin (22):
Lsat_1_v5_gn_0_220, Lsat_1_v5_gn_0_26221, Lsat_1_v5_gn_0_37081, Lsat_1_v5_gn_1_116521, Lsat_1_v5_gn_1_45101, Lsat_1_v5_gn_2_56480, Lsat_1_v5_gn_3_45700, Lsat_1_v5_gn_3_46260, Lsat_1_v5_gn_3_86200, Lsat_1_v5_gn_4_168960, Lsat_1_v5_gn_4_74720, Lsat_1_v5_gn_6_39720, Lsat_1_v5_gn_7_55340, Lsat_1_v5_gn_7_61241, Lsat_1_v5_gn_7_87800, Lsat_1_v5_gn_8_12140, Lsat_1_v5_gn_8_123740, Lsat_1_v5_gn_8_125940, Lsat_1_v5_gn_8_51680, Lsat_1_v5_gn_9_20060, Lsat_1_v5_gn_9_7900, Lsat_1_v5_gn_9_95880
